One subsystem of Path2Models BMID000000140988, a genome-scale metabolic model of Postia placenta (strain ATCC 44394 / Madison 698-R): 11 reactions and 9 genes.
The model assigns no subsystems; reactions are grouped by the KEGG pathway of their KEGG reaction, so a group may be only a fragment of its pathway. Arrows are two-way because the pipeline did not curate directions.

1. (S)-malate hydro-lyase (fumarate-forming), EC 4.2.1.2
   H2O + fumarate(2-) ⇌ (S)-malate  (intracellular)
   Genes: POSPLDRAFT_86820

2. (S)-malate:NAD+ oxidoreductase (decarboxylating), EC 1.1.1.38, 1.1.1.39, 1.1.1.40, 4.1.1.3
   NAD(+) + (S)-malate ⇌ NADH(2-) + CO(2) + pyruvate  (intracellular)
   Genes: POSPLDRAFT_89079

3. (S)-Lactate:NAD+ oxidoreductase, EC 1.1.1.27
   H(+) + NADH(2-) + pyruvate ⇌ (S)-lactate + NAD(+)  (intracellular)
   Genes: POSPLDRAFT_101738

4. (S)-Lactate:ferricytochrome-c 2-oxidoreductase, EC 1.1.2.3
   2 H(+) + pyruvate + 2 ferrocytochrome c ⇌ (S)-lactate + 2 ferricytochrome c  (intracellular)
   Genes: POSPLDRAFT_101738

5. (S)-Lactate:oxaloacetate oxidoreductase, EC 1.1.99.7
   pyruvate + (S)-malate ⇌ (S)-lactate + oxaloacetate  (intracellular)
   Genes: POSPLDRAFT_101738

6. enzyme N6-(dihydrolipoyl)lysine:NAD+ oxidoreductase, EC 1.8.1.4
   H(+) + NADH(2-) + Enzyme N6-(lipoyl)lysine ⇌ dihydrolipoylprotein + NAD(+)  (intracellular)
   Genes: POSPLDRAFT_90867 or POSPLDRAFT_97049

7. acetyl-CoA:2-oxoglutarate C-acetyltransferase (thioester-hydrolysing, carboxymethyl forming), EC 2.3.3.14, 4.1.3.21
   H2O + 2-oxoglutarate + acetyl-CoA(4-) ⇌ H(+) + (2R)-homocitrate + CoA  (intracellular)
   Genes: POSPLDRAFT_89192

8. ATP:acetate phosphotransferase, EC 2.7.2.1, 2.7.2.15
   acetyl phosphate(2-) + ADP ⇌ acetate + ATP  (intracellular)
   Genes: POSPLDRAFT_87730

9. Acetyl phosphate phosphohydrolase, EC 3.6.1.7
   H2O + acetyl phosphate(2-) ⇌ H(+) + acetate + phosphate  (intracellular)
   Genes: POSPLDRAFT_96029

10. diphosphate:acetate phosphotransferase, EC 2.7.2.12
   acetyl phosphate(2-) + phosphate ⇌ diphosphate(3-) + acetate  (intracellular)
   Genes: POSPLDRAFT_87730

11. (R)-S-Lactoylglutathione hydrolase, EC 3.1.2.6
   H(+) + (R)-lactate + glutathione ⇌ (R)-S-lactoylglutathionate(1-) + H2O  (intracellular)
   Genes: POSPLDRAFT_87780

Subsystem: Pyruvate metabolism